Organism: Methanohalophilus mahii DSM 5219. Proteins placed by automatic annotation (unreviewed entries).

Sub-pathway: S-methyl-5-thio-alpha-D-ribose 1-phosphate from S-methyl-5'-thioadenosine (phosphorylase route)
Step 1 of 1: S-methyl-5'-thioadenosine phosphorylase (EC 2.4.2.28). Genes: mtnP (Mmah_0844, D5EB16)
  S-methyl-5'-thioadenosine + phosphate = 5-(methylsulfanyl)-alpha-D-ribose 1-phosphate + adenine [RHEA:11852]

Pathway: L-methionine biosynthesis via salvage pathway (amino-acid biosynthesis) in Methanohalophilus mahii DSM 5219.
